A KEGG organism pathway
Organism: Diaphorobacter limosus (Prokaryotes > Bacteria > Betaproteobacteria > Diaphorobacter)
Genes are placed on KEGG's reference pathway by orthology. The organism may not use every step.

## Reactions
epsilon-Caprolactone => 6-Hydroxyhexanoic acid. epsilon-Caprolactone + H2O <=> 6-Hydroxyhexanoic acid (R03751, EC 3.1.1.17). Catalysed by gluconolactonase: P4826_11550.
Adipyl-CoA => 5-Carboxy-2-pentenoyl-CoA. Adipyl-CoA + FAD <=> 5-Carboxy-2-pentenoyl-CoA + FADH2 (R06943, EC 1.3.99.-). Catalysed by acyl-CoA dehydrogenase: P4826_12010.
5-Carboxy-2-pentenoyl-CoA => (3S)-3-Hydroxyadipyl-CoA. 5-Carboxy-2-pentenoyl-CoA + H2O <=> (3S)-3-Hydroxyadipyl-CoA (R06942, EC 4.2.1.17). Catalysed by enoyl-CoA hydratase: P4826_09125.

This pathway is Caprolactam degradation - Diaphorobacter limosus.
KEGG pathway dls00930
Class: Metabolism > Xenobiotics biodegradation and metabolism
